# PSME_00021294 targets

Organism: Pseudotsuga menziesii
Source: PlantRegMap
Method: promoter scan with the factor's binding motif, no further support

Genes with the motif in their promoter (1083):
PSME_00049372 PSME_00010518 PSME_00042407 PSME_00026497 PSME_00016910 PSME_00054736 PSME_00011512 PSME_00019854 PSME_00003633 PSME_00008985 PSME_00038860 PSME_00054839 PSME_00040341 PSME_00030402 PSME_00010945 PSME_00047069 PSME_00041392 PSME_00038316 PSME_00037114 PSME_00020436 PSME_00020698 PSME_00024322 PSME_00047165 PSME_00017365 PSME_00001938
PSME_00029662 PSME_00010541 PSME_00052734 PSME_00003809 PSME_00034103 PSME_00054091 PSME_00011781 PSME_00048276 PSME_00031317 PSME_00034099 PSME_00008021 PSME_00057139 PSME_00025601 PSME_00005753 PSME_00000012 PSME_00037679 PSME_00042642 PSME_00050733 PSME_00049139 PSME_00024901 PSME_00039536 PSME_00023464 PSME_00016556 PSME_00051876 PSME_00048270
PSME_00051820 PSME_00014590 PSME_00028851 PSME_00022810 PSME_00047820 PSME_00055103 PSME_00049408 PSME_00018461 PSME_00023055 PSME_00021056 PSME_00032467 PSME_00038452 PSME_00015108 PSME_00017564 PSME_00049371 PSME_00003327 PSME_00002203 PSME_00045761 PSME_00002594 PSME_00030087 PSME_00020482 PSME_00041226 PSME_00033953 PSME_00024845 PSME_00021815
PSME_00048367 PSME_00008286 PSME_00007861 PSME_00029551 PSME_00027713 PSME_00030614 PSME_00047789 PSME_00019780 PSME_00019154 PSME_00054941 PSME_00024941 PSME_00029593 PSME_00040680 PSME_00047675 PSME_00034213 PSME_00054411 PSME_00018413 PSME_00017384 PSME_00034478 PSME_00005286 PSME_00030320 PSME_00026803 PSME_00014069 PSME_00034258 PSME_00050360
PSME_00050751 PSME_00043077 PSME_00048665 PSME_00054883 PSME_00008701 PSME_00032671 PSME_00002137 PSME_00002850 PSME_00008342 PSME_00020305 PSME_00026265 PSME_00017621 PSME_00050081 PSME_00018388 PSME_00040009 PSME_00036641 PSME_00030654 PSME_00036821 PSME_00044708 PSME_00053036 PSME_00018724 PSME_00043291 PSME_00003136 PSME_00051382 PSME_00018320
PSME_00030661 PSME_00006313 PSME_00045952 PSME_00046794 PSME_00044274 PSME_00038209 PSME_00038838 PSME_00035779 PSME_00020456 PSME_00023427 PSME_00004758 PSME_00028781 PSME_00017596 PSME_00030828 PSME_00049023 PSME_00045048 PSME_00018925 PSME_00026131 PSME_00010243 PSME_00040298 PSME_00011237 PSME_00015832 PSME_00046150 PSME_00021321 PSME_00033016
PSME_00019220 PSME_00019695 PSME_00032920 PSME_00044021 PSME_00007536 PSME_00041194 PSME_00044248 PSME_00032481 PSME_00004165 PSME_00029077 PSME_00006637 PSME_00041040 PSME_00045433 PSME_00051886 PSME_00007796 PSME_00025255 PSME_00008119 PSME_00036655 PSME_00036918 PSME_00046599 PSME_00019381 PSME_00049150 PSME_00008030 PSME_00018022 PSME_00005474
PSME_00029802 PSME_00054525 PSME_00035011 PSME_00048687 PSME_00011417 PSME_00037455 PSME_00010928 PSME_00033615 PSME_00048885 PSME_00044730 PSME_00019406 PSME_00028592 PSME_00030316 PSME_00041541 PSME_00019149 PSME_00013144 PSME_00046157 PSME_00047884 PSME_00045027 PSME_00015696 PSME_00034471 PSME_00019117 PSME_00019581 PSME_00038866 PSME_00050154
PSME_00010717 PSME_00022654 PSME_00035170 PSME_00007318 PSME_00017722 PSME_00009586 PSME_00021412 PSME_00046397 PSME_00005615 PSME_00003586 PSME_00041104 PSME_00015213 PSME_00020331 PSME_00011508 PSME_00004754 PSME_00033199 PSME_00035138 PSME_00053425 PSME_00045178 PSME_00033574 PSME_00050756 PSME_00035660 PSME_00015884 PSME_00006565 PSME_00045232
PSME_00024009 PSME_00054981 PSME_00020428 PSME_00025593 PSME_00032157 PSME_00056516 PSME_00040375 PSME_00016290 PSME_00054481 PSME_00008224 PSME_00041550 PSME_00035475 PSME_00047973 PSME_00010602 PSME_00003267 PSME_00035661 PSME_00011661 PSME_00040683 PSME_00025168 PSME_00026107 PSME_00051788 PSME_00005444 PSME_00038008 PSME_00015774 PSME_00019431
PSME_00000357 PSME_00019938 PSME_00019911 PSME_00010968 PSME_00009908 PSME_00051379 PSME_00049199 PSME_00005226 PSME_00044157 PSME_00055130 PSME_00002415 PSME_00037594 PSME_00056472 PSME_00005499 PSME_00042367 PSME_00038857 PSME_00041589 PSME_00044669 PSME_00034580 PSME_00026850 PSME_00049197 PSME_00018254 PSME_00050121 PSME_00034100 PSME_00020750
PSME_00031740 PSME_00048608 PSME_00025334 PSME_00041500 PSME_00012244 PSME_00034438 PSME_00048755 PSME_00052940 PSME_00017946 PSME_00055995 PSME_00003524 PSME_00011136 PSME_00012415 PSME_00035792 PSME_00019290 PSME_00033029 PSME_00044041 PSME_00002202 PSME_00030380 PSME_00024271 PSME_00027111 PSME_00034897 PSME_00004615 PSME_00027601 PSME_00040725
PSME_00002446 PSME_00051987 PSME_00021473 PSME_00048321 PSME_00036083 PSME_00031323 PSME_00019452 PSME_00022494 PSME_00050299 PSME_00034987 PSME_00038446 PSME_00043092 PSME_00003227 PSME_00039281 PSME_00048216 PSME_00004025 PSME_00041047 PSME_00013739 PSME_00010470 PSME_00046340 PSME_00032989 PSME_00015107 PSME_00056317 PSME_00054607 PSME_00009137
PSME_00030964 PSME_00055258 PSME_00003238 PSME_00048546 PSME_00038010 PSME_00005217 PSME_00007025 PSME_00037531 PSME_00023735 PSME_00052647 PSME_00002272 PSME_00003332 PSME_00028507 PSME_00056117 PSME_00034895 PSME_00036228 PSME_00014924 PSME_00047434 PSME_00007510 PSME_00014577 PSME_00051158 PSME_00036014 PSME_00040229 PSME_00003002 PSME_00010166
PSME_00046231 PSME_00031612 PSME_00025530 PSME_00049258 PSME_00055764 PSME_00042284 PSME_00047921 PSME_00052050 PSME_00015099 PSME_00022118 PSME_00033795 PSME_00049090 PSME_00052963 PSME_00047100 PSME_00014328 PSME_00036364 PSME_00031332 PSME_00030780 PSME_00057114 PSME_00035488 PSME_00009267 PSME_00033167 PSME_00024617 PSME_00006167 PSME_00022703
PSME_00045911 PSME_00012040 PSME_00046812 PSME_00041201 PSME_00023037 PSME_00056995 PSME_00010186 PSME_00011761 PSME_00051525 PSME_00032862 PSME_00044652 PSME_00026103 PSME_00021868 PSME_00018317 PSME_00052354 PSME_00045176 PSME_00007201 PSME_00002240 PSME_00026798 PSME_00042679 PSME_00017978 PSME_00003854 PSME_00056834 PSME_00020394 PSME_00049225
PSME_00053443 PSME_00044769 PSME_00033125 PSME_00021531 PSME_00026088 PSME_00041845 PSME_00020545 PSME_00002632 PSME_00030868 PSME_00048628 PSME_00017862 PSME_00026293 PSME_00000424 PSME_00025975 PSME_00020794 PSME_00054027 PSME_00018928 PSME_00031209 PSME_00054290 PSME_00005864 PSME_00054574 PSME_00004713 PSME_00047153 PSME_00012698 PSME_00050970
PSME_00009920 PSME_00033904 PSME_00008612 PSME_00043253 PSME_00017416 PSME_00011042 PSME_00043575 PSME_00046437 PSME_00020714 PSME_00055297 PSME_00053589 PSME_00006654 PSME_00040714 PSME_00053121 PSME_00020792 PSME_00047053 PSME_00007299 PSME_00007502 PSME_00028361 PSME_00007375 PSME_00054772 PSME_00050922 PSME_00036488 PSME_00028203 PSME_00036365
PSME_00026623 PSME_00026802 PSME_00023135 PSME_00033423 PSME_00040637 PSME_00020530 PSME_00032610 PSME_00026952 PSME_00015729 PSME_00045746 PSME_00034496 PSME_00008120 PSME_00033654 PSME_00017681 PSME_00037904 PSME_00025300 PSME_00029745 PSME_00047997 PSME_00046386 PSME_00017498 PSME_00012297 PSME_00033085 PSME_00008256 PSME_00001400 PSME_00005772
PSME_00010786 PSME_00040360 PSME_00030015 PSME_00033775 PSME_00011412 PSME_00025314 PSME_00002750 PSME_00001276 PSME_00047552 PSME_00050395 PSME_00052158 PSME_00041466 PSME_00014155 PSME_00041012 PSME_00040207 PSME_00052697 PSME_00055079 PSME_00000245 PSME_00003203 PSME_00038309 PSME_00027073 PSME_00014937 PSME_00052026 PSME_00036901 PSME_00017405
PSME_00048591 PSME_00025825 PSME_00055245 PSME_00015990 PSME_00039862 PSME_00022883 PSME_00007230 PSME_00044451 PSME_00053192 PSME_00042164 PSME_00020455 PSME_00017709 PSME_00000430 PSME_00031051 PSME_00038349 PSME_00043368 PSME_00029030 PSME_00003609 PSME_00031527 PSME_00046505 PSME_00054060 PSME_00048699 PSME_00011535 PSME_00019878 PSME_00002307
PSME_00022417 PSME_00008091 PSME_00041088 PSME_00048838 PSME_00027504 PSME_00012171 PSME_00037441 PSME_00027431 PSME_00010318 PSME_00038961 PSME_00003577 PSME_00032672 PSME_00038560 PSME_00015769 PSME_00020164 PSME_00050112 PSME_00008984 PSME_00035954 PSME_00047131 PSME_00004009 PSME_00014584 PSME_00010923 PSME_00001488 PSME_00040627 PSME_00003211
PSME_00012229 PSME_00040288 PSME_00016744 PSME_00039438 PSME_00019665 PSME_00042725 PSME_00022603 PSME_00020214 PSME_00014693 PSME_00048735 PSME_00018652 PSME_00038409 PSME_00035224 PSME_00007405 PSME_00037032 PSME_00011788 PSME_00034191 PSME_00034791 PSME_00045257 PSME_00023314 PSME_00050123 PSME_00039037 PSME_00055335 PSME_00013232 PSME_00033857
PSME_00035798 PSME_00056223 PSME_00007700 PSME_00006818 PSME_00024080 PSME_00038480 PSME_00023826 PSME_00023837 PSME_00038340 PSME_00027840 PSME_00026254 PSME_00016216 PSME_00035958 PSME_00029295 PSME_00051157 PSME_00001903 PSME_00027879 PSME_00028368 PSME_00004650 PSME_00019150 PSME_00048087 PSME_00056611 PSME_00011049 PSME_00028395 PSME_00056535
PSME_00026785 PSME_00031528 PSME_00006314 PSME_00000064 PSME_00033754 PSME_00054931 PSME_00022641 PSME_00012871 PSME_00056568 PSME_00050728 PSME_00009128 PSME_00016373 PSME_00024672 PSME_00052806 PSME_00034871 PSME_00031157 PSME_00007992 PSME_00002959 PSME_00025049 PSME_00054219 PSME_00047195 PSME_00053777 PSME_00010862 PSME_00040057 PSME_00002796
PSME_00034072 PSME_00045930 PSME_00028178 PSME_00024364 PSME_00018326 PSME_00030509 PSME_00050359 PSME_00012549 PSME_00036956 PSME_00014245 PSME_00007382 PSME_00052520 PSME_00031651 PSME_00011414 PSME_00037927 PSME_00055023 PSME_00052189 PSME_00044930 PSME_00048472 PSME_00014382 PSME_00005994 PSME_00043871 PSME_00051094 PSME_00029285 PSME_00008261
PSME_00039488 PSME_00038260 PSME_00030694 PSME_00022946 PSME_00048931 PSME_00019634 PSME_00038310 PSME_00040663 PSME_00041132 PSME_00044761 PSME_00013351 PSME_00024452 PSME_00021970 PSME_00036640 PSME_00001654 PSME_00007278 PSME_00003946 PSME_00009125 PSME_00027916 PSME_00051186 PSME_00049227 PSME_00001045 PSME_00026382 PSME_00014060 PSME_00050839
PSME_00001318 PSME_00034958 PSME_00031231 PSME_00054479 PSME_00012339 PSME_00037422 PSME_00014523 PSME_00026277 PSME_00012337 PSME_00006878 PSME_00035487 PSME_00000931 PSME_00023674 PSME_00028904 PSME_00049883 PSME_00022521 PSME_00001875 PSME_00014631 PSME_00017181 PSME_00040572 PSME_00031590 PSME_00001674 PSME_00010320 PSME_00023572 PSME_00042039
PSME_00003134 PSME_00047786 PSME_00007722 PSME_00050854 PSME_00026685 PSME_00040870 PSME_00015329 PSME_00036460 PSME_00018556 PSME_00039582 PSME_00028387 PSME_00031816 PSME_00056971 PSME_00029603 PSME_00031411 PSME_00033984 PSME_00014145 PSME_00043751 PSME_00013888 PSME_00035464 PSME_00054652 PSME_00013004 PSME_00049869 PSME_00012548 PSME_00015846
PSME_00022329 PSME_00041274 PSME_00043752 PSME_00038081 PSME_00040826 PSME_00039682 PSME_00055451 PSME_00040575 PSME_00030461 PSME_00041725 PSME_00044423 PSME_00044824 PSME_00043353 PSME_00041917 PSME_00026650 PSME_00008833 PSME_00043728 PSME_00024724 PSME_00048720 PSME_00011514 PSME_00034653 PSME_00051755 PSME_00047267 PSME_00010633 PSME_00014464
PSME_00051806 PSME_00003384 PSME_00019719 PSME_00011038 PSME_00011597 PSME_00001064 PSME_00022809 PSME_00046130 PSME_00036022 PSME_00021166 PSME_00013623 PSME_00020171 PSME_00035796 PSME_00024746 PSME_00026177 PSME_00054807 PSME_00044259 PSME_00004460 PSME_00025306 PSME_00025727 PSME_00013296 PSME_00024059 PSME_00049757 PSME_00009782 PSME_00018401
PSME_00022836 PSME_00048895 PSME_00022503 PSME_00026302 PSME_00022006 PSME_00055534 PSME_00023372 PSME_00045591 PSME_00016361 PSME_00000042 PSME_00021342 PSME_00017642 PSME_00033562 PSME_00048359 PSME_00016824 PSME_00036064 PSME_00010107 PSME_00010660 PSME_00017526 PSME_00025830 PSME_00043222 PSME_00034648 PSME_00043818 PSME_00023795 PSME_00023175
PSME_00031883 PSME_00041902 PSME_00020406 PSME_00046632 PSME_00025686 PSME_00045525 PSME_00007492 PSME_00026184 PSME_00040538 PSME_00023923 PSME_00007153 PSME_00012364 PSME_00051441 PSME_00024895 PSME_00031838 PSME_00001920 PSME_00014790 PSME_00030541 PSME_00038871 PSME_00009427 PSME_00031384 PSME_00035569 PSME_00029376 PSME_00044658 PSME_00030091
PSME_00009151 PSME_00031043 PSME_00055460 PSME_00026980 PSME_00042230 PSME_00031318 PSME_00053968 PSME_00025413 PSME_00020780 PSME_00050672 PSME_00009904 PSME_00034460 PSME_00048152 PSME_00041433 PSME_00005353 PSME_00010502 PSME_00016439 PSME_00048168 PSME_00019354 PSME_00009487 PSME_00023106 PSME_00052566 PSME_00014854 PSME_00028964 PSME_00033072
PSME_00024578 PSME_00054631 PSME_00008338 PSME_00000096 PSME_00054891 PSME_00009991 PSME_00032967 PSME_00027478 PSME_00006739 PSME_00029935 PSME_00014345 PSME_00031278 PSME_00031405 PSME_00052428 PSME_00018217 PSME_00055341 PSME_00049744 PSME_00007512 PSME_00013812 PSME_00000602 PSME_00013463 PSME_00047649 PSME_00048035 PSME_00028584 PSME_00027750
PSME_00043845 PSME_00029756 PSME_00005923 PSME_00017308 PSME_00024665 PSME_00028644 PSME_00023577 PSME_00051905 PSME_00029688 PSME_00037407 PSME_00002194 PSME_00040373 PSME_00040120 PSME_00003792 PSME_00033404 PSME_00040461 PSME_00045598 PSME_00027466 PSME_00049114 PSME_00006259 PSME_00035851 PSME_00009751 PSME_00028784 PSME_00033711 PSME_00041457
PSME_00029161 PSME_00019400 PSME_00020719 PSME_00005767 PSME_00043199 PSME_00018268 PSME_00052585 PSME_00021415 PSME_00048339 PSME_00048202 PSME_00043712 PSME_00011782 PSME_00023225 PSME_00051068 PSME_00040925 PSME_00040108 PSME_00046788 PSME_00011708 PSME_00056560 PSME_00051616 PSME_00018788 PSME_00034550 PSME_00004672 PSME_00029827 PSME_00041501
PSME_00039146 PSME_00001643 PSME_00033021 PSME_00016391 PSME_00048314 PSME_00032372 PSME_00007907 PSME_00001541 PSME_00050977 PSME_00056410 PSME_00037008 PSME_00052805 PSME_00031340 PSME_00010350 PSME_00021669 PSME_00039114 PSME_00031159 PSME_00014713 PSME_00053653 PSME_00019892 PSME_00056431 PSME_00038015 PSME_00002836 PSME_00052470 PSME_00017366
PSME_00026498 PSME_00022924 PSME_00049379 PSME_00019418 PSME_00002816 PSME_00046288 PSME_00020877 PSME_00033820 PSME_00001668 PSME_00057237 PSME_00033824 PSME_00018200 PSME_00049422 PSME_00045765 PSME_00036679 PSME_00027837 PSME_00043097 PSME_00024827 PSME_00018462 PSME_00036943 PSME_00022481 PSME_00000183 PSME_00013694 PSME_00004192 PSME_00024218
PSME_00037371 PSME_00042873 PSME_00013230 PSME_00045376 PSME_00009910 PSME_00006846 PSME_00035003 PSME_00009768 PSME_00010127 PSME_00007801 PSME_00033919 PSME_00054802 PSME_00010798 PSME_00026464 PSME_00026109 PSME_00030234 PSME_00041321 PSME_00000747 PSME_00021958 PSME_00012124 PSME_00010216 PSME_00054376 PSME_00027556 PSME_00029293 PSME_00048021
PSME_00052439 PSME_00000777 PSME_00056782 PSME_00008837 PSME_00039318 PSME_00015566 PSME_00026442 PSME_00004824 PSME_00012139 PSME_00036173 PSME_00039152 PSME_00011266 PSME_00018139 PSME_00035581 PSME_00003427 PSME_00044356 PSME_00002241 PSME_00022115 PSME_00020599 PSME_00012468 PSME_00012703 PSME_00012964 PSME_00019159 PSME_00055321 PSME_00038548
PSME_00033334 PSME_00005942 PSME_00011598 PSME_00055025 PSME_00046653 PSME_00036722 PSME_00033870 PSME_00019366 PSME_00013795 PSME_00030540 PSME_00005826 PSME_00055469 PSME_00003194 PSME_00013466 PSME_00056542 PSME_00006224 PSME_00001481 PSME_00034701 PSME_00038496 PSME_00040337 PSME_00025599 PSME_00041617 PSME_00037622 PSME_00021806 PSME_00056394
PSME_00052599 PSME_00034564 PSME_00043451 PSME_00042993 PSME_00012378 PSME_00039915 PSME_00022325 PSME_00005238 PSME_00051841 PSME_00056847 PSME_00027677 PSME_00003388 PSME_00055524 PSME_00021202 PSME_00015739 PSME_00002023 PSME_00045716 PSME_00053103 PSME_00029198 PSME_00008465 PSME_00038990 PSME_00027066 PSME_00045051 PSME_00049234 PSME_00055667
PSME_00010548 PSME_00018018 PSME_00049796 PSME_00008379 PSME_00019569 PSME_00029294 PSME_00056688 PSME_00045105
